Organism: Deinobacterium chartae. Proteins placed by automatic annotation (unreviewed entries).

Sub-pathway: 5-aminolevulinate from L-glutamyl-tRNA(Glu)
Step 1 of 2: glutamyl-tRNA reductase (EC 1.2.1.70). Genes: hemA (HNR42_002870, A0A841I572)
  (S)-4-amino-5-oxopentanoate + tRNA(Glu) + NADP(+) = L-glutamyl-tRNA(Glu) + NADPH + H(+) [RHEA:12344]
Step 2 of 2: glutamate-1-semialdehyde 2,1-aminomutase (EC 5.4.3.8). Genes: hemL (HNR42_002983, A0A841I2N5)
  (S)-4-amino-5-oxopentanoate = 5-aminolevulinate [RHEA:14265]

Sub-pathway: coproporphyrinogen-III from 5-aminolevulinate
Step 1 of 4: porphobilinogen synthase (EC 4.2.1.24). Genes: HNR42_000566 (A0A841HZ26)
  2 5-aminolevulinate = porphobilinogen + 2 H2O + H(+) [RHEA:24064]

Pathway: protoporphyrin-IX biosynthesis (porphyrin-containing compound metabolism) in Deinobacterium chartae.
